L-leucine biosynthesis in Pollutimonas nitritireducens

Class: Amino-acid biosynthesis. Proteins placed by automatic annotation (unreviewed entries).

Sub-pathway: L-leucine from 3-methyl-2-oxobutanoate
Step 1 of 4: 2-isopropylmalate synthase (EC 2.3.3.13). Genes: leuA (CR155_00785, A0A2N4UKW7)
  3-methyl-2-oxobutanoate + acetyl-CoA + H2O = (2S)-2-isopropylmalate + CoA + H(+) [RHEA:21524]
Step 2 of 4: 3-isopropylmalate dehydratase (EC 4.2.1.33). Genes: leuD (CR155_17430, A0A2N4UC25), leuC (CR155_17425, A0A2N4UC42), leuD (CR155_03530, A0A2N4UJS6), leuC (CR155_03535, A0A2N4UJW8), leuD (CR155_02350, A0A2N4ULK7), leuC (CR155_02345, A0A2N4ULK9)
  (2R,3S)-3-isopropylmalate = (2S)-2-isopropylmalate [RHEA:32287]
Step 3 of 4: 3-isopropylmalate dehydrogenase (EC 1.1.1.85). Genes: leuB (CR155_17435, A0A2N4UC40)
  (2R,3S)-3-isopropylmalate + NAD(+) = 4-methyl-2-oxopentanoate + CO2 + NADH [RHEA:32271]
Step 4 of 4: branched-chain-amino-acid transaminase (EC 2.6.1.42). Genes: ilvE (CR155_14805, A0A2N4UDG6)
  L-leucine + 2-oxoglutarate = 4-methyl-2-oxopentanoate + L-glutamate [RHEA:18321]
  L-valine + 2-oxoglutarate = 3-methyl-2-oxobutanoate + L-glutamate [RHEA:24813]
  L-isoleucine + 2-oxoglutarate = (S)-3-methyl-2-oxopentanoate + L-glutamate [RHEA:24801]
